A KEGG organism pathway
Organism: Roseibium algicola (Prokaryotes > Bacteria > Alphaproteobacteria > Roseibium)
Genes are placed on KEGG's reference pathway by orthology. The organism may not use every step.

[Reaction sequence 1]
Step 1: L-Aspartate => Iminoaspartate. L-Aspartate + Oxygen <=> Iminoaspartate + Hydrogen peroxide (R00481, EC 1.4.3.16). Catalysed by L-aspartate oxidase: B0E33_05980. Alternatively: L-Aspartate + NAD+ <=> Iminoaspartate + NADH + H+ (R07410, EC 1.4.1.21). Catalysed by aspartate dehydrogenase: B0E33_20675. Alternatively: L-Aspartate + NADP+ <=> Iminoaspartate + NADPH + H+ (R07407, EC 1.4.1.21). Catalysed by aspartate dehydrogenase: B0E33_20675.
Step 2: Iminoaspartate => Quinolinate. Quinolinate + 2 H2O + Orthophosphate <=> Iminoaspartate + Glycerone phosphate (R04292, EC 2.5.1.72). Catalysed by quinolinate synthase: B0E33_05985.
Step 3: Quinolinate => Nicotinate D-ribonucleotide. Nicotinate D-ribonucleotide + Diphosphate + CO2 <=> Quinolinate + 5-Phospho-alpha-D-ribose 1-diphosphate (R03348, EC 2.4.2.19). Catalysed by nicotinate-nucleotide pyrophosphorylase (carboxylating): B0E33_05975.
Step 4: Nicotinate D-ribonucleotide <=> Deamino-NAD+. ATP + Nicotinate D-ribonucleotide <=> Diphosphate + Deamino-NAD+ (R03005, EC 2.7.7.1, 2.7.7.18). Catalysed by nicotinate-nucleotide adenylyltransferase: B0E33_04695; bifunctional NMN adenylyltransferase/nudix hydrolase: B0E33_01095.
Step 5: Deamino-NAD+ => NAD+. ATP + Deamino-NAD+ + Ammonia <=> AMP + Diphosphate + NAD+ (R00189, EC 6.3.1.5). Catalysed by NAD+ synthase: B0E33_00945.

[Further reactions]
* Maleic acid <=> Fumarate (R01087, EC 5.2.1.1). Catalysed by maleate isomerase: B0E33_14395.
* Succinate semialdehyde => Succinate. Succinate semialdehyde + NAD+ + H2O <=> Succinate + NADH + H+ (R00713, EC 1.2.1.16). Catalysed by succinate-semialdehyde dehydrogenase / glutarate-semialdehyde dehydrogenase: B0E33_04835, gabD (B0E33_15565), B0E33_20665, gabD (B0E33_28040).
* Succinate semialdehyde => Succinate. Succinate semialdehyde + NADP+ + H2O <=> Succinate + NADPH + H+ (R00714, EC 1.2.1.16, 1.2.1.79). Catalysed by succinate-semialdehyde dehydrogenase / glutarate-semialdehyde dehydrogenase: B0E33_04835, gabD, B0E33_20665.
* Nicotinate D-ribonucleotide => Nicotinate D-ribonucleoside. Nicotinate D-ribonucleotide + H2O <=> Nicotinate D-ribonucleoside + Orthophosphate (R03346, EC 3.1.3.5). Catalysed by 5'/3'-nucleotidase: B0E33_26965; 5'-nucleotidase / UDP-sugar diphosphatase: B0E33_04025.
* Nicotinate D-ribonucleoside <=> Nicotinate. Nicotinate D-ribonucleoside + Orthophosphate <=> Nicotinate + alpha-D-Ribose 1-phosphate + H+ (R02295, EC 2.4.2.1). Catalysed by purine-nucleoside phosphorylase: B0E33_07930.
* Deamino-NAD+ => Nicotinate D-ribonucleotide. Deamino-NAD+ + H2O <=> AMP + Nicotinate D-ribonucleotide (R03004, EC 3.6.1.22, 3.6.1.9). Catalysed by NAD+ diphosphatase: B0E33_09230; nucleoside triphosphate diphosphatase: B0E33_26300.
* NAD+ => Nicotinamide D-ribonucleotide. NAD+ + H2O <=> AMP + Nicotinamide D-ribonucleotide (R00103, EC 3.6.1.22, 3.6.1.9). Catalysed by NAD+ diphosphatase: B0E33_09230; nucleoside triphosphate diphosphatase: B0E33_26300.
* Nicotinamide D-ribonucleotide <=> NAD+. ATP + Nicotinamide D-ribonucleotide <=> Diphosphate + NAD+ (R00137, EC 2.7.7.1, 2.7.7.18). Catalysed by nicotinate-nucleotide adenylyltransferase: B0E33_04695; bifunctional NMN adenylyltransferase/nudix hydrolase: B0E33_01095.
* NAD+ => NADP+. ATP + NAD+ <=> ADP + NADP+ (R00104, EC 2.7.1.23). Catalysed by NAD+ kinase: B0E33_24290.
* NAD+ <=> NADP+. NADPH + NAD+ <=> NADP+ + NADH (R00112, EC 1.6.1.1). Catalysed by NAD(P) transhydrogenase: B0E33_00070.
* NAD+ => Nicotinamide. NAD+ + Histone N6-acetyl-L-lysine + H2O <=> Nicotinamide + Histone-L-lysine + O-Acetyl-ADP-ribose + H+ (R10633, EC 2.3.1.286). Catalysed by NAD-dependent protein deacetylase/lipoamidase: B0E33_27540.
* NAD+ => Nicotinamide. NAD+ + Protein N6-acetyl-L-lysine + H2O <=> Nicotinamide + Protein lysine + O-Acetyl-ADP-ribose + H+ (R10634, EC 2.3.1.286). Catalysed by NAD-dependent protein deacetylase/lipoamidase: B0E33_27540.
* NAD+ <=> NADP+. NADPH + NAD+ + H+ <=> NADP+ + NADH + H+ (R13176, EC 7.1.1.1). Catalysed by proton-translocating NAD(P)+ transhydrogenase subunit alpha: B0E33_02215; proton-translocating NAD(P)+ transhydrogenase subunit beta: pntB (B0E33_02220).
* Nicotinamide D-ribonucleotide <=> Nicotinamide. Nicotinamide D-ribonucleotide + Diphosphate <=> Nicotinamide + 5-Phospho-alpha-D-ribose 1-diphosphate (R01271, EC 2.4.2.12). Catalysed by nicotinamide phosphoribosyltransferase: B0E33_01090.
* Nicotinamide D-ribonucleotide => Nicotinate D-ribonucleotide. Nicotinamide D-ribonucleotide + H2O <=> Nicotinate D-ribonucleotide + Ammonia (R02322, EC 3.5.1.42). Catalysed by nicotinamide-nucleotide amidase: B0E33_26245.
* Nicotinamide D-ribonucleotide => Nicotinamide-beta-riboside. Nicotinamide D-ribonucleotide + H2O <=> Nicotinamide-beta-riboside + Orthophosphate (R02323, EC 3.1.3.5). Catalysed by 5'/3'-nucleotidase: B0E33_26965; 5'-nucleotidase / UDP-sugar diphosphatase: B0E33_04025.
* Nicotinamide-beta-riboside <=> Nicotinamide. Nicotinamide-beta-riboside + Orthophosphate <=> Nicotinamide + alpha-D-Ribose 1-phosphate (R02294, EC 2.4.2.1). Catalysed by purine-nucleoside phosphorylase: B0E33_07930.

The pathway described above: Nicotinate and nicotinamide metabolism - Roseibium algicola
KEGG pathway lagg00760
Class: Metabolism > Metabolism of cofactors and vitamins

[Modules complete in this genome]
* NAD biosynthesis, aspartate => quinolinate => NAD (M00115)
